MapMan bin: Protein biosynthesis > ribosome biogenesis > rRNA biosynthesis > rRNA processing factor (APUM23)
Species: Triticum turgidum
Database: MapMan bin assignment (PLAZA 5.0)
Identifier: 17.1.1.3
Parent bin: Protein biosynthesis > ribosome biogenesis > rRNA biosynthesis

Genes assigned to this bin (2):
- TRITD6Av1G020000
- TRITD6Bv1G029810
